3,4-dihydroxybenzoate biosynthesis in Rhizobium grahamii

Class: Aromatic compound metabolism. Proteins placed by automatic annotation (unreviewed entries).

Sub-pathway: 3,4-dihydroxybenzoate from 3-dehydroquinate
Step 2 of 2: 3-dehydroshikimate dehydratase (EC 4.2.1.118). Genes: FZ934_27040 (A0A5Q0CGV0)
  3-dehydroshikimate = 3,4-dihydroxybenzoate + H2O [RHEA:24848]
